CDP-diacylglycerol biosynthesis I

Organism: Escherichia coli Nissle 1917
Source: ECOL316435-WGSCyc 22.0 (computationally predicted pathway/genome database)

Identifier: PWY-5667
Synonyms: CDP-diacylglycerol biosynthesis
Pathway class: CDP-diacylglycerol Biosynthesis
Part of: phospholipid biosynthesis I
Linked pathways: a CDP-diacylglycerol -> phosphatidylethanolamine biosynthesis I -> cardiolipin biosynthesis I -> cardiolipin biosynthesis II
Evidence: computational

Reactions in order:
1. dihydroxyacetone phosphate + NAD(P)H + H+ => sn-glycerol-3-phosphate + NAD(P)+ (EC 1.1.1.94; GLYC3PDEHYDROGBIOSYN-RXN)
   enzyme: Glycerol-3-phosphate dehydrogenase [NAD(P)+], encoded by GNBM-2202
2. a long-chain acyl-CoA + sn-glycerol-3-phosphate => a 1-acyl-sn-glycerol 3-phosphate + coenzyme A (EC 2.3.1.15; RXN-1381)
   enzyme: Glycerol-3-phosphate acyltransferase, encoded by GNBM-3820
3. a long-chain acyl-CoA + a 1-acyl-sn-glycerol 3-phosphate => a 1,2-diacyl-sn-glycerol 3-phosphate + coenzyme A (EC 2.3.1.51; RXN-1623)
   enzyme: 1-acyl-sn-glycerol-3-phosphate acyltransferase, encoded by GNBM-1218
   enzyme: FIG143263: Glycosyl transferase / Lysophospholipid acyltransferase, encoded by GNBM-4618
4. CTP + a 1,2-diacyl-sn-glycerol 3-phosphate + H+ => a CDP-diacylglycerol + diphosphate (EC 2.7.7.41; CDPDIGLYSYN-RXN)
   enzyme: Phosphatidate cytidylyltransferase, encoded by GNBM-3679, GNBM-4241

Genes (6): GNBM-2202, GNBM-3820, GNBM-1218, GNBM-4618, GNBM-3679, GNBM-4241
